Chloroalkane and chloroalkene degradation in Burkholderia sp. (strain CCGE1002)
Subsystem of Path2Models BMID000000141781, a genome-scale metabolic model of Burkholderia sp. (strain CCGE1002). It holds 12 reactions and 29 genes.
The model assigns no subsystems; reactions are grouped by the KEGG pathway of their KEGG reaction, so a group may be only a fragment of its pathway. Arrows are two-way because the pipeline did not curate directions.

1. Chloroacetic acid halidohydrolase, EC 3.8.1.10, 3.8.1.2, 3.8.1.3, 3.8.1.9
   H(+) + glycolate + Cl(-) <=> chloroacetate + H2O  (intracellular)
   Genes: BC1002_0177 or BC1002_1805 or BC1002_2773 or BC1002_4542 or BC1002_6218 or MetaCyc_GJ7J_6314_MONOMER or MetaCyc_GJ7J_4169_MONOMER or MetaCyc_GJ7J_4622_MONOMER or MetaCyc_GJ7J_1829_MONOMER

2. Chloroacetaldehyde:NAD+ oxidoreductase, EC 1.2.1.-, 1.2.1.3
   2 H(+) + NADH(2-) + chloroacetate <=> chloroacetaldehyde + H2O + NAD(+)  (intracellular)
   Genes: BC1002_0785 or BC1002_0792 or BC1002_1150 or BC1002_3167 or BC1002_4543 or BC1002_5332 or BC1002_6316

3. 2-chloroethanol:cytochrome c oxidoreductase, EC 1.1.2.8
   2 H(+) + chloroacetaldehyde + 2 ferrocytochrome c <=> 2 ferricytochrome c + 2-chloroethanol  (intracellular)
   Genes: BC1002_1266

4. 2-chloroethanol:cytochrome c oxidoreductase, EC 1.1.2.7
   2 H(+) + 2 a reduced cytochrome cL + chloroacetaldehyde <=> 2-chloroethanol + 2 Cytochrome cL  (intracellular)
   Genes: BC1002_1266

5. trans-3-Chloro-2-propene-1-ol:NAD+ oxidoreductase, EC 1.1.1.1
   H(+) + NADH(2-) + trans-3-Chloroallyl aldehyde <=> 3-chloroprop-2-en-1-ol + NAD(+)  (intracellular)
   Genes: BC1002_1594 or BC1002_4111 or BC1002_4131 or BC1002_5918 or BC1002_6141

6. cis-3-chloro-2-propene-1-ol:NAD+ oxidoreductase, EC 1.1.1.1
   H(+) + NADH(2-) + cis-3-Chloroallyl aldehyde <=> cis-3-chloroprop-2-en-1-ol + NAD(+)  (intracellular)
   Genes: BC1002_1594 or BC1002_4111 or BC1002_4131 or BC1002_5918 or BC1002_6141

7. Formaldehyde:NAD+ oxidoreductase, EC 1.2.1.22, 1.2.1.24, 1.2.1.3, 1.2.1.32, 1.2.1.46, 1.5.1.12
   H2O + formaldehyde + NAD(+) <=> 2 H(+) + NADH(2-) + formate  (intracellular)
   Genes: BC1002_3847 or MetaCyc_GJ7J_3926_MONOMER

8. toluene dioxygenase, EC 1.14.12.11
   5 H(+) + 2 formate + 3 Cl(-) + NAD(+) <=> H(+) + NADH(2-) + trichloroethene + 2 H2O + dioxygen  (intracellular)
   Genes: BC1002_3448

9. toluene dioxygenase, EC 1.14.12.11
   4 H(+) + 3 Cl(-) + glyoxylate + NAD(+) <=> H(+) + NADH(2-) + trichloroethene + H2O + dioxygen  (intracellular)
   Genes: BC1002_3448

10. reduced ferredoxin:acetylene oxidoreductase (ATP-hydrolysing), EC 1.18.6.1
   2 H(+) + reduced ferredoxin + H2O + ATP + acetylene <=> oxidized ferredoxin + ADP + phosphate + ethene  (intracellular)
   Genes: BC1002_6914 or BC1002_6929 or BC1002_6930 or BC1002_6931

11. R05237, EC 1.2.1.3
   H2O + trans-3-Chloroallyl aldehyde <=> 2 H(+) + 3-chloroacrylate  (intracellular)
   Genes: BC1002_0785 or BC1002_0792 or BC1002_1150 or BC1002_3167 or BC1002_4543 or BC1002_5332 or BC1002_6316

12. R05238, EC 1.2.1.3
   H2O + cis-3-Chloroallyl aldehyde <=> 2 H(+) + cis-3-Chloroacrylic acid  (intracellular)
   Genes: BC1002_0785 or BC1002_0792 or BC1002_1150 or BC1002_3167 or BC1002_4543 or BC1002_5332 or BC1002_6316

Genes: BC1002_0177, BC1002_1805, BC1002_2773, BC1002_4542, BC1002_6218, MetaCyc_GJ7J_6314_MONOMER, MetaCyc_GJ7J_4169_MONOMER, MetaCyc_GJ7J_4622_MONOMER, MetaCyc_GJ7J_1829_MONOMER, BC1002_6914, BC1002_6929, BC1002_6930, BC1002_6931, BC1002_1594, BC1002_4111, BC1002_4131, BC1002_5918, BC1002_6141, BC1002_0785, BC1002_0792, BC1002_1150, BC1002_3167, BC1002_4543, BC1002_5332, BC1002_6316, BC1002_3847, MetaCyc_GJ7J_3926_MONOMER, BC1002_1266, BC1002_3448